L-methionine biosynthesis via salvage pathway in Zemynaea arenosa

Class: Amino-acid biosynthesis. Proteins placed by automatic annotation (unreviewed entries).

Other members. Genes: E4L96_02735 (A0A4Y9STU2)
